Tricarboxylic acid cycle in Halanaerobium saccharolyticum subsp. saccharolyticum DSM 6643

Class: Carbohydrate metabolism. Proteins placed by automatic annotation (unreviewed entries).

Sub-pathway: (S)-malate from fumarate
Step 1 of 1: fumarate hydratase (EC 4.2.1.2). Genes: fumC (HSACCH_02218, M5E394)
  (S)-malate = fumarate + H2O [RHEA:12460]

Sub-pathway: succinate from succinyl-CoA (ligase route)
Step 1 of 1: succinate--CoA ligase (ADP-forming) (EC 6.2.1.5); succinate--CoA ligase (GDP-forming) (EC 6.2.1.4). Genes: sucD (HSACCH_01004, M5E075), sucC (HSACCH_01003, M5E0E8)
  succinate + ATP + CoA = succinyl-CoA + ADP + phosphate [RHEA:17661]
  GTP + succinate + CoA = succinyl-CoA + GDP + phosphate [RHEA:22120]

Not placed at a step:
Other members. Genes: HSACCH_01902 (M5E3A8), HSACCH_02636 (M5E3I2)
